Organism: Halopseudomonas salegens. Proteins placed by automatic annotation (unreviewed entries).

Sub-pathway: D-glycero-alpha-D-manno-heptose 7-phosphate and D-glycero-beta-D-manno-heptose 7-phosphate from sedoheptulose 7-phosphate
Step 1 of 1: D-sedoheptulose-7-phosphate isomerase (EC 5.3.1.28). Genes: gmhA (SAMN05216210_2517, A0A1H2GSJ2)
  2 D-sedoheptulose 7-phosphate = D-glycero-alpha-D-manno-heptose 7-phosphate + D-glycero-beta-D-manno-heptose 7-phosphate [RHEA:27489]

Pathway: D-glycero-D-manno-heptose 7-phosphate biosynthesis (carbohydrate biosynthesis) in Halopseudomonas salegens.
